Organism: Brevundimonas abyssalis TAR-001. Proteins placed by automatic annotation (unreviewed entries).

Sub-pathway: (R)-pantoate from 3-methyl-2-oxobutanoate
Step 1 of 2: 3-methyl-2-oxobutanoate hydroxymethyltransferase (EC 2.1.2.11). Genes: panB (MBEBAB_0695, A0A8E0KJM3)
  (6R)-5,10-methylene-5,6,7,8-tetrahydrofolate + 3-methyl-2-oxobutanoate + H2O = 2-dehydropantoate + (6S)-5,6,7,8-tetrahydrofolate [RHEA:11824]

Sub-pathway: (R)-pantothenate from (R)-pantoate and beta-alanine
Step 1 of 1: pantoate--beta-alanine ligase (AMP-forming) (EC 6.3.2.1). Genes: MBEBAB_2518 (A0A8E0NDB5)
  (R)-pantoate + beta-alanine + ATP = (R)-pantothenate + AMP + diphosphate + H(+) [RHEA:10912]

Pathway: (R)-pantothenate biosynthesis (cofactor biosynthesis) in Brevundimonas abyssalis TAR-001.
